Hmga2
Organism: Rattus norvegicus (translated from human by orthology)
Evidence: text mining, prediction, high-throughput screens or automatic expansion of pathway diagrams; not curated as such by hand
Identifier: A0A9K3Y850

Text-mined or predicted regulation:
1. Hmga2 induces transcription of Hmga2 [ExTRI; PMID 18505920, 23625920]
2. Transcription factors without a cited paper, each regulates transcription of Hmga2: A0A8I5ZMQ8, Egr1, Esr1, Foxa1, Foxp1, Gata2, Gata3, Hnf4a, Mitf, Prdm14, Spi1, Tal1, Tfap2c, Tp53 [PAZAR, DoRothEA confidence D]; Brf2, Foxp2, Kmt2a [ReMap, DoRothEA confidence D]; Zfp263 [ENCODE-proximal]